Organism: Homo sapiens
Evidence: text mining, prediction, high-throughput screens or automatic expansion of pathway diagrams; not curated as such by hand

Text-mined or predicted regulation:
1. Transcription factors without a cited paper, each regulates transcription of [this gene product]: CEBPA, CTCF, E2F1, EGR1, ESR1, FOS, FOXP1, STAT1, VDR [PAZAR, DoRothEA confidence D]; FOXJ2, KLF1, MAF, MYNN, NEUROD1, PKNOX1, SMAD5, SREBF2, TCF3 [ReMap, DoRothEA confidence D]; MYC [RegNetwork, TRED, DoRothEA confidence D]; NFKB1 [ARACNe-GTEx, ReMap, DoRothEA confidence C]; SPI1 [ARACNe-GTEx, ENCODE-proximal, PAZAR, DoRothEA confidence D]; TFAP2A [ENCODE-proximal]; TFAP2C [ENCODE-proximal, PAZAR, DoRothEA confidence D]

Target: ADGRE5
Identifier: P48960
Protein name: Adhesion G protein-coupled receptor E5